MapMan bin: Cellular respiration > tricarboxylic acid cycle > 2-oxoglutarate dehydrogenase complex
Species: Carpinus fangiana
Database: MapMan bin assignment (PLAZA 5.0)
Identifier: 2.3.4
Parent bin: Cellular respiration > tricarboxylic acid cycle
Child terms with annotated genes: Cellular respiration > tricarboxylic acid cycle > 2-oxoglutarate dehydrogenase complex > component E1 (1); Cellular respiration > tricarboxylic acid cycle > 2-oxoglutarate dehydrogenase complex > dihydrolipoamide dehydrogenase component E3 (2)

Cellular respiration > tricarboxylic acid cycle > 2-oxoglutarate dehydrogenase complex > component E1 (1):
Cfa001513

Cellular respiration > tricarboxylic acid cycle > 2-oxoglutarate dehydrogenase complex > dihydrolipoamide dehydrogenase component E3 (2):
- Cfa015697
- Cfa024911
